A KEGG organism pathway
Organism: Candidatus Parvibacillus calidus (Prokaryotes > Bacteria > Bacteroidota > Parvibacillus)
Projected from a reference pathway through KEGG orthologs, so not all of it need apply to this organism.
Only part of this genome's gene assignments is listed here.

Reactions
  GTP => Formamidopyrimidine nucleoside triphosphate. GTP + H2O <=> Formamidopyrimidine nucleoside triphosphate (R00428, EC 3.5.4.16). Catalysed by GTP cyclohydrolase IA: folE (HWD63_06915), folE (HWD63_10010).
  Formamidopyrimidine nucleoside triphosphate => 2,5-Diaminopyrimidine nucleoside triphosphate. Formamidopyrimidine nucleoside triphosphate + H2O <=> 2,5-Diaminopyrimidine nucleoside triphosphate + Formate (R05046, EC 3.5.4.16). Catalysed by GTP cyclohydrolase IA: folE.
  2,5-Diaminopyrimidine nucleoside triphosphate <=> 2,5-Diamino-6-(5'-triphosphoryl-3',4'-trihydroxy-2'-oxopentyl)-amino-4-oxopyrimidine (R05048, EC 3.5.4.16). Catalysed by GTP cyclohydrolase IA: folE.
  2,5-Diamino-6-(5'-triphosphoryl-3',4'-trihydroxy-2'-oxopentyl)-amino-4-oxopyrimidine => 7,8-Dihydroneopterin 3'-triphosphate. 7,8-Dihydroneopterin 3'-triphosphate + H2O <=> 2,5-Diamino-6-(5'-triphosphoryl-3',4'-trihydroxy-2'-oxopentyl)-amino-4-oxopyrimidine (R04639, EC 3.5.4.16). Catalysed by GTP cyclohydrolase IA: folE.
  6-(Hydroxymethyl)-7,8-dihydropterin => 6-Hydroxymethyl-7,8-dihydropterin diphosphate. ATP + 6-(Hydroxymethyl)-7,8-dihydropterin <=> AMP + 6-Hydroxymethyl-7,8-dihydropterin diphosphate (R03503, EC 2.7.6.3). Catalysed by 2-amino-4-hydroxy-6-hydroxymethyldihydropteridine diphosphokinase: folK (HWD63_08815).
  6-(Hydroxymethyl)-7,8-dihydropterin => Dihydropteroate. 6-(Hydroxymethyl)-7,8-dihydropterin + 4-Aminobenzoate <=> Dihydropteroate + H2O (R03066, EC 2.5.1.15). Catalysed by dihydropteroate synthase: folP (HWD63_06805).
  6-Hydroxymethyl-7,8-dihydropterin diphosphate => Dihydropteroate. 6-Hydroxymethyl-7,8-dihydropterin diphosphate + 4-Aminobenzoate <=> Diphosphate + Dihydropteroate (R03067, EC 2.5.1.15). Catalysed by dihydropteroate synthase: folP.
  GTP => 2,5-Diamino-6-(5-phospho-D-ribosylamino)pyrimidin-4(3H)-one. GTP + 4 H2O <=> Formate + 2,5-Diamino-6-(5-phospho-D-ribosylamino)pyrimidin-4(3H)-one + 2 Orthophosphate (R00425, EC 3.5.4.25). Catalysed by GTP cyclohydrolase II: ribA (HWD63_03825); 3,4-dihydroxy 2-butanone 4-phosphate synthase / GTP cyclohydrolase II: ribB (HWD63_05780).
  6-Carboxy-5,6,7,8-tetrahydropterin => 7-Carboxy-7-carbaguanine. 6-Carboxy-5,6,7,8-tetrahydropterin <=> 7-Carboxy-7-carbaguanine + Ammonia (R10002, EC 4.3.99.3). Catalysed by 7-carboxy-7-deazaguanine synthase: queE (HWD63_09600).

The pathway described above: Folate biosynthesis - Candidatus Parvibacillus calidus
KEGG pathway pcau00790
Class: Metabolism > Metabolism of cofactors and vitamins
